1-deoxy-D-xylulose 5-phosphate biosynthesis in Anaerocolumna chitinilytica

Class: Metabolic intermediate biosynthesis. Proteins placed by automatic annotation (unreviewed entries).

Sub-pathway: 1-deoxy-D-xylulose 5-phosphate from D-glyceraldehyde 3-phosphate and pyruvate
Step 1 of 1: 1-deoxy-D-xylulose-5-phosphate synthase (EC 2.2.1.7). Genes: dxs1 (bsdcttw_35580, A0A7I8DS19)
  D-glyceraldehyde 3-phosphate + pyruvate + H(+) = 1-deoxy-D-xylulose 5-phosphate + CO2 [RHEA:12605]
